UMP biosynthesis via de novo pathway in Legionella quinlivanii

Class: Pyrimidine metabolism. Proteins placed by automatic annotation (unreviewed entries).

Sub-pathway: (S)-dihydroorotate from bicarbonate
Step 1 of 3: carbamoyl-phosphate synthase (glutamine-hydrolyzing) (EC 6.3.5.5); glutaminase (EC 3.5.1.2). Genes: carA (Lqui_1446, A0A0W0XZS5)
  hydrogencarbonate + L-glutamine + 2 ATP + H2O = carbamoyl phosphate + L-glutamate + 2 ADP + phosphate + 2 H(+) [RHEA:18633]
  L-glutamine + H2O = L-glutamate + NH4(+) [RHEA:15889]
Step 1 of 3: carbamoyl-phosphate synthase (glutamine-hydrolyzing) (EC 6.3.5.5); carbamoyl-phosphate synthase (ammonia) (EC 6.3.4.16). Genes: carB (Lqui_1538, A0A0W0Y085)
  hydrogencarbonate + L-glutamine + 2 ATP + H2O = carbamoyl phosphate + L-glutamate + 2 ADP + phosphate + 2 H(+) [RHEA:18633]
  hydrogencarbonate + NH4(+) + 2 ATP = carbamoyl phosphate + 2 ADP + phosphate + 2 H(+) [RHEA:18029]
Step 2 of 3: aspartate carbamoyltransferase (EC 2.1.3.2). Genes: pyrB (Lqui_2891, A0A0W0XLG6)
  carbamoyl phosphate + L-aspartate = N-carbamoyl-L-aspartate + phosphate + H(+) [RHEA:20013]
Step 3 of 3: dihydroorotase (EC 3.5.2.3). Genes: pyrC (Lqui_1182, A0A0W0Y6M9)
  (S)-dihydroorotate + H2O = N-carbamoyl-L-aspartate + H(+) [RHEA:24296]

Sub-pathway: orotate from (S)-dihydroorotate (quinone route)
Step 1 of 1: dihydroorotate dehydrogenase (quinone) (EC 1.3.5.2). Genes: pyrD (Lqui_1418, A0A0W0XZ58)
  (S)-dihydroorotate + a quinone = orotate + a quinol [RHEA:30187]

Sub-pathway: UMP from orotate
Step 1 of 2: orotate phosphoribosyltransferase (EC 2.4.2.10). Genes: pyrE (Lqui_1313, A0A0W0Y079)
  orotidine 5'-phosphate + diphosphate = orotate + 5-phospho-alpha-D-ribose 1-diphosphate [RHEA:10380]
Step 2 of 2: orotidine-5'-phosphate decarboxylase (EC 4.1.1.23). Genes: pyrF (Lqui_1387, A0A0W0Y0J2)
  orotidine 5'-phosphate + H(+) = UMP + CO2 [RHEA:11596]
